One subsystem of EMBL GEMs Nonomuraea jiangxiensis CGMCC 4 6533, a genome-scale metabolic model of Nonomuraea jiangxiensis CGMCC 4 6533: 115 reactions and 58 genes.
The model file names no subsystems; reactions are grouped by the subsystem or pathway that their identifiers have in BiGG, VMH, KEGG or MetaCyc, so a group may be only a fragment of its pathway.

1. 3-oxoacyl-[acyl-carrier-protein] reductase (n-C4:0), EC 1.1.1.100
   Acetoacetyl-ACP + H+ + NADPH <=> (3R)-3-Hydroxyacyl-[acyl-carrier protein] + NADP+  (cytosol)
   Genes: WP_090927875.1 or WP_090930281.1 or WP_090930383.1 or WP_090931665.1 or WP_090932812.1 or WP_090945688.1 or WP_090947109.1

2. 3-hydroxyacyl-[acyl-carrier-protein] dehydratase (n-C4:0), EC 4.2.1.58
   (3R)-3-Hydroxyacyl-[acyl-carrier protein] => But-2-enoyl-[acyl-carrier protein] + H2O  (cytosol)

3. Enoyl-[acyl-carrier-protein] reductase (NADH) (n-C4:0), EC 2.3.1.-
   But-2-enoyl-[acyl-carrier protein] + H+ + NADH => Butyryl-ACP (n-C4:0ACP) + NAD+  (cytosol)
   Genes: WP_090945728.1

4. 3-oxoacyl-[acyl-carrier-protein] synthase (n-C6:0), EC 2.3.1.86
   Butyryl-ACP (n-C4:0ACP) + H+ + Malonyl-[acyl-carrier protein] => 3-Oxohexanoyl-[acyl-carrier protein] + Acyl carrier protein + CO2  (cytosol)
   Genes: WP_090940237.1 or WP_090941199.1

5. 3-oxoacyl-[acyl-carrier-protein] reductase (n-C6:0), EC 2.3.1.86
   3-Oxohexanoyl-[acyl-carrier protein] + H+ + NADPH <=> (R)-3-Hydroxyhexanoyl-[acyl-carrier protein] + NADP+  (cytosol)
   Genes: WP_090927875.1 or WP_090930281.1 or WP_090930383.1 or WP_090931665.1 or WP_090932812.1 or WP_090945688.1 or WP_090947109.1

6. 3-hydroxyacyl-[acyl-carrier-protein] dehydratase (n-C6:0), EC 4.2.1.59
   (R)-3-Hydroxyhexanoyl-[acyl-carrier protein] => H2O + Trans-Hex-2-enoyl-[acyl-carrier protein]  (cytosol)

7. Enoyl-[acyl-carrier-protein] reductase (NADH) (n-C6:0), EC 2.3.1.-
   H+ + NADH + Trans-Hex-2-enoyl-[acyl-carrier protein] => Hexanoyl-ACP (n-C6:0ACP) + NAD+  (cytosol)
   Genes: WP_090945728.1

8. 3-oxoacyl-[acyl-carrier-protein] synthase (n-C8:0), EC 2.3.1.86
   H+ + Hexanoyl-ACP (n-C6:0ACP) + Malonyl-[acyl-carrier protein] => 3-Oxooctanoyl-[acyl-carrier protein] + Acyl carrier protein + CO2  (cytosol)
   Genes: WP_090940237.1 or WP_090941199.1

9. 3-oxoacyl-[acyl-carrier-protein] reductase (n-C8:0), EC 2.3.1.86
   3-Oxooctanoyl-[acyl-carrier protein] + H+ + NADPH <=> (R)-3-Hydroxyoctanoyl-[acyl-carrier protein] + NADP+  (cytosol)
   Genes: WP_090927875.1 or WP_090930281.1 or WP_090930383.1 or WP_090931665.1 or WP_090932812.1 or WP_090945688.1 or WP_090947109.1

10. 3-hydroxyacyl-[acyl-carrier-protein] dehydratase (n-C8:0), EC 4.2.1.59
   (R)-3-Hydroxyoctanoyl-[acyl-carrier protein] => H2O + Trans-Oct-2-enoyl-[acyl-carrier protein]  (cytosol)

11. Enoyl-[acyl-carrier-protein] reductase (NADH) (n-C8:0), EC 2.3.1.-
   H+ + NADH + Trans-Oct-2-enoyl-[acyl-carrier protein] => NAD+ + Octanoyl-ACP (n-C8:0ACP)  (cytosol)
   Genes: WP_090945728.1

12. 3-oxoacyl-[acyl-carrier-protein] synthase (n-C10:0), EC 2.3.1.86
   H+ + Malonyl-[acyl-carrier protein] + Octanoyl-ACP (n-C8:0ACP) => 3-Oxodecanoyl-[acyl-carrier protein] + Acyl carrier protein + CO2  (cytosol)
   Genes: WP_090940237.1 or WP_090941199.1

13. 3-oxoacyl-[acyl-carrier-protein] reductase (n-C10:0), EC 2.3.1.86
   3-Oxodecanoyl-[acyl-carrier protein] + H+ + NADPH <=> (R)-3-Hydroxydecanoyl-[acyl-carrier protein] + NADP+  (cytosol)
   Genes: WP_090927875.1 or WP_090930281.1 or WP_090930383.1 or WP_090931665.1 or WP_090932812.1 or WP_090945688.1 or WP_090947109.1

14. 3-hydroxyacyl-[acyl-carrier-protein] dehydratase (n-C10:0), EC 4.2.1.59
   (R)-3-Hydroxydecanoyl-[acyl-carrier protein] => H2O + Trans-Dec-2-enoyl-[acyl-carrier protein]  (cytosol)

15. Enoyl-[acyl-carrier-protein] reductase (NADH) (n-C10:0), EC 2.3.1.-
   H+ + NADH + Trans-Dec-2-enoyl-[acyl-carrier protein] => Decanoyl-ACP (n-C10:0ACP) + NAD+  (cytosol)
   Genes: WP_090945728.1

16. 3-oxoacyl-[acyl-carrier-protein] synthase (n-C12:0), EC 2.3.1.86
   Decanoyl-ACP (n-C10:0ACP) + H+ + Malonyl-[acyl-carrier protein] => 3-Oxododecanoyl-[acyl-carrier protein] + Acyl carrier protein + CO2  (cytosol)
   Genes: WP_090940237.1 or WP_090941199.1

17. 3-oxoacyl-[acyl-carrier-protein] reductase (n-C12:0), EC 2.3.1.86
   3-Oxododecanoyl-[acyl-carrier protein] + H+ + NADPH <=> (R)-3-Hydroxydodecanoyl-[acyl-carrier protein] + NADP+  (cytosol)
   Genes: WP_090927875.1 or WP_090930281.1 or WP_090930383.1 or WP_090931665.1 or WP_090932812.1 or WP_090945688.1 or WP_090947109.1

18. 3-hydroxyacyl-[acyl-carrier-protein] dehydratase (n-C12:0), EC 4.2.1.59
   (R)-3-Hydroxydodecanoyl-[acyl-carrier protein] => H2O + Trans-Dodec-2-enoyl-[acyl-carrier protein]  (cytosol)

19. Enoyl-[acyl-carrier-protein] reductase (NADH) (n-C12:0), EC 2.3.1.-
   H+ + NADH + Trans-Dodec-2-enoyl-[acyl-carrier protein] => Dodecanoyl-ACP (n-C12:0ACP) + NAD+  (cytosol)
   Genes: WP_090945728.1

20. 3-oxoacyl-[acyl-carrier-protein] synthase (n-C14:0), EC 2.3.1.86
   Dodecanoyl-ACP (n-C12:0ACP) + H+ + Malonyl-[acyl-carrier protein] => 3-Oxotetradecanoyl-[acyl-carrier protein] + Acyl carrier protein + CO2  (cytosol)
   Genes: WP_090940237.1 or WP_090941199.1

21. 3-oxoacyl-[acyl-carrier-protein] reductase (n-C14:0), EC 2.3.1.86
   3-Oxotetradecanoyl-[acyl-carrier protein] + H+ + NADPH <=> (R)-3-Hydroxytetradecanoyl-[acyl-carrier protein] + NADP+  (cytosol)
   Genes: WP_090927875.1 or WP_090930281.1 or WP_090930383.1 or WP_090931665.1 or WP_090932812.1 or WP_090945688.1 or WP_090947109.1

22. 3-hydroxyacyl-[acyl-carrier-protein] dehydratase (n-C14:0), EC 4.2.1.59
   (R)-3-Hydroxytetradecanoyl-[acyl-carrier protein] => H2O + Trans-Tetradec-2-enoyl-[acyl-carrier protein]  (cytosol)

23. Enoyl-[acyl-carrier-protein] reductase (NADH) (n-C14:0), EC 2.3.1.-
   H+ + NADH + Trans-Tetradec-2-enoyl-[acyl-carrier protein] => Myristoyl-ACP (n-C14:0ACP) + NAD+  (cytosol)
   Genes: WP_090945728.1

24. 3-oxoacyl-[acyl-carrier-protein] synthase (n-C16:0), EC 2.3.1.86
   H+ + Malonyl-[acyl-carrier protein] + Myristoyl-ACP (n-C14:0ACP) => 3-Oxohexadecanoyl-[acyl-carrier protein] + Acyl carrier protein + CO2  (cytosol)
   Genes: WP_090940237.1 or WP_090941199.1

25. 3-oxoacyl-[acyl-carrier-protein] reductase (n-C16:0), EC 2.3.1.86
   3-Oxohexadecanoyl-[acyl-carrier protein] + H+ + NADPH <=> R-3-hydroxypalmitoyl-[acyl-carrier protein] + NADP+  (cytosol)
   Genes: WP_090927875.1 or WP_090930281.1 or WP_090930383.1 or WP_090931665.1 or WP_090932812.1 or WP_090945688.1 or WP_090947109.1

26. 3-hydroxyacyl-[acyl-carrier-protein] dehydratase (n-C16:0), EC 4.2.1.59
   R-3-hydroxypalmitoyl-[acyl-carrier protein] => H2O + Trans-Hexadec-2-enoyl-[acyl-carrier protein]  (cytosol)

27. Enoyl-[acyl-carrier-protein] reductase (NADH) (n-C16:0), EC 1.3.1.9
   H+ + NADH + Trans-Hexadec-2-enoyl-[acyl-carrier protein] => NAD+ + Palmitoyl-ACP (n-C16:0ACP)  (cytosol)
   Genes: WP_090945728.1

28. 3-oxoacyl-[acyl-carrier-protein] synthase (n-C18:0), EC 2.3.1.41
   H+ + Malonyl-[acyl-carrier protein] + Palmitoyl-ACP (n-C16:0ACP) => 3-Oxooctadecanoyl-[acyl-carrier protein] + Acyl carrier protein + CO2  (cytosol)
   Genes: WP_090940237.1 or WP_090941199.1

29. 3-oxoacyl-[acyl-carrier-protein] reductase (n-C18:0), EC 1.1.1.100
   3-Oxooctadecanoyl-[acyl-carrier protein] + H+ + NADPH <=> (R)-3-Hydroxyoctadecanoyl-[acyl-carrier protein] + NADP+  (cytosol)
   Genes: WP_090927875.1 or WP_090930281.1 or WP_090930383.1 or WP_090931665.1 or WP_090932812.1 or WP_090945688.1 or WP_090947109.1

30. 3-hydroxyacyl-[acyl-carrier-protein] dehydratase (n-C18:0), EC 4.2.1.61
   (R)-3-Hydroxyoctadecanoyl-[acyl-carrier protein] => H2O + Trans-octadec-2-enoyl-[acyl-carrier protein]  (cytosol)

31. Enoyl-[acyl-carrier-protein] reductase (NADH) (n-C18:0), EC 1.3.1.9
   H+ + NADH + Trans-octadec-2-enoyl-[acyl-carrier protein] => NAD+ + Octadecanoyl-ACP (n-C18:0ACP)  (cytosol)
   Genes: WP_090945728.1

32. Acyl-[acyl-carrier-protein] synthetase (n-C14:0), EC 6.2.1.20
   Acyl carrier protein + ATP + Tetradecanoate (n-C14:0) => AMP + Myristoyl-ACP (n-C14:0ACP) + Diphosphate  (cytosol)
   Genes: WP_090930384.1

33. Acyl-[acyl-carrier-protein] synthetase  (n-C14:1), EC 6.2.1.20
   Acyl carrier protein + ATP + Tetradecenoate (n-C14:1) => AMP + Diphosphate + Cis-tetradec-7-enoyl-[acyl-carrier protein] (n-C14:1)  (cytosol)
   Genes: WP_090930384.1

34. 3-oxoacyl-[acyl-carrier-protein] synthase (n-C16:1), EC 2.3.1.41
   H+ + Malonyl-[acyl-carrier protein] + Cis-tetradec-7-enoyl-[acyl-carrier protein] (n-C14:1) => 3-oxo-cis-palm-9-eoyl-[acyl-carrier protein] + Acyl carrier protein + CO2  (cytosol)
   Genes: WP_090940237.1 or WP_090941199.1

35. 3-oxoacyl-[acyl-carrier-protein] reductase (n-C16:1), EC 1.1.1.100
   3-oxo-cis-palm-9-eoyl-[acyl-carrier protein] + H+ + NADPH => (R)-3-hydroxy-cis-palm-9-eoyl-[acyl-carrier protein] + NADP+  (cytosol)
   Genes: WP_090927875.1 or WP_090930281.1 or WP_090930383.1 or WP_090931665.1 or WP_090932812.1 or WP_090945688.1 or WP_090947109.1

36. 3-hydroxyacyl-[acyl-carrier-protein] dehydratase (n-C16:1), EC 4.2.1.61
   (R)-3-hydroxy-cis-palm-9-eoyl-[acyl-carrier protein] => H2O + Trans-3-cis-9-palmitoleoyl-[acyl-carrier protein]  (cytosol)

37. Enoyl-[acyl-carrier-protein] reductase (NADH) (n-C16:1), EC 1.3.1.9
   H+ + NADH + Trans-3-cis-9-palmitoleoyl-[acyl-carrier protein] => Cis-hexadec-9-enoyl-[acyl-carrier protein] (n-C16:1) + NAD+  (cytosol)
   Genes: WP_090945728.1

38. 3-oxoacyl-[acyl-carrier-protein] synthase (n-C18:1), EC 2.3.1.179
   H+ + Cis-hexadec-9-enoyl-[acyl-carrier protein] (n-C16:1) + Malonyl-[acyl-carrier protein] => 3-oxo-cis-vacc-11-enoyl-[acyl-carrier protein] + Acyl carrier protein + CO2  (cytosol)
   Genes: WP_090940237.1 or WP_090941199.1

39. 3-oxoacyl-[acyl-carrier-protein] reductase (n-C18:1), EC 1.1.1.100
   3-oxo-cis-vacc-11-enoyl-[acyl-carrier protein] + H+ + NADPH => (R)-3-hydroxy-cis-vacc-11-enoyl-[acyl-carrier protein] + NADP+  (cytosol)
   Genes: WP_090927875.1 or WP_090930281.1 or WP_090930383.1 or WP_090931665.1 or WP_090932812.1 or WP_090945688.1 or WP_090947109.1

40. 3-hydroxyacyl-[acyl-carrier-protein] dehydratase (n-C18:1), EC 4.2.1.61
   (R)-3-hydroxy-cis-vacc-11-enoyl-[acyl-carrier protein] => H2O + Trans-3-cis-11-vacceoyl-[acyl-carrier protein]  (cytosol)

41. Enoyl-[acyl-carrier-protein] reductase (NADH) (n-C18:1), EC 1.3.1.9
   H+ + NADH + Trans-3-cis-11-vacceoyl-[acyl-carrier protein] => NAD+ + Cis-octadec-11-enoyl-[acyl-carrier protein] (n-C18:1)  (cytosol)
   Genes: WP_090945728.1

42. Acyl-[acyl-carrier-protein] synthetase  (n-C16:0), EC 6.2.1.20
   Acyl carrier protein + ATP + Hexadecanoate (n-C16:0) => AMP + Palmitoyl-ACP (n-C16:0ACP) + Diphosphate  (cytosol)
   Genes: WP_090930384.1

43. Acyl-[acyl-carrier-protein] synthetase  (n-C16:1)
   Acyl carrier protein + ATP + Hexadecenoate (n-C16:1) => AMP + Cis-hexadec-9-enoyl-[acyl-carrier protein] (n-C16:1) + Diphosphate  (cytosol)
   Genes: WP_090930384.1

44. Acyl-[acyl-carrier-protein] synthetase  (n-C18:1)
   Acyl carrier protein + ATP + Octadecenoate (n-C18:1) => AMP + Cis-octadec-11-enoyl-[acyl-carrier protein] (n-C18:1) + Diphosphate  (cytosol)
   Genes: WP_090930384.1

45. Acyl-[acyl-carrier-protein] synthetase  (n-C18:0), EC 6.2.1.20
   Acyl carrier protein + ATP + Octadecanoate (n-C18:0) => AMP + Octadecanoyl-ACP (n-C18:0ACP) + Diphosphate  (cytosol)
   Genes: WP_090930384.1

46. Acyl-[acyl-carrier-protein] synthetase  (n-C12:0), EC 6.2.1.
   Acyl carrier protein + ATP + Dodecanoate (n-C12:0) => AMP + Dodecanoyl-ACP (n-C12:0ACP) + Diphosphate  (cytosol)
   Genes: WP_090930384.1

47. Acyl-[acyl-carrier-protein] synthetase  (n-C10:0), EC 6.2.1.20
   Acyl carrier protein + ATP + Decanoate (n-C10:0) => AMP + Decanoyl-ACP (n-C10:0ACP) + Diphosphate  (cytosol)
   Genes: WP_090930384.1

48. Acyl-[acyl-carrier-protein] synthetase  (n-C8:0), EC 6.2.1.
   Acyl carrier protein + ATP + Octanoate (n-C8:0) => AMP + Octanoyl-ACP (n-C8:0ACP) + Diphosphate  (cytosol)
   Genes: WP_090930384.1

49. Trans-2-decenoyl-ACP isomerase
   Trans-Dec-2-enoyl-[acyl-carrier protein] <=> Cis-dec-3-enoyl-[acyl-carrier protein] (n-C10:1)  (cytosol)

50. 3-oxoacyl-[acyl-carrier-protein] synthase (n-C12:1), EC 2.3.1.41
   Cis-dec-3-enoyl-[acyl-carrier protein] (n-C10:1) + H+ + Malonyl-[acyl-carrier protein] => 3-oxo-cis-dodec-5-enoyl-[acyl-carrier protein] + Acyl carrier protein + CO2  (cytosol)
   Genes: WP_090940237.1 or WP_090941199.1

51. 3-oxoacyl-[acyl-carrier-protein] reductase (n-C12:1), EC 1.1.1.100
   3-oxo-cis-dodec-5-enoyl-[acyl-carrier protein] + H+ + NADPH => (R)-3-hydroxy-cis-dodec-5-enoyl-[acyl-carrier protein] + NADP+  (cytosol)
   Genes: WP_090927875.1 or WP_090930281.1 or WP_090930383.1 or WP_090931665.1 or WP_090932812.1 or WP_090945688.1 or WP_090947109.1

52. 3-hydroxyacyl-[acyl-carrier-protein] dehydratase (n-C12:1), EC 4.2.1.61
   (R)-3-hydroxy-cis-dodec-5-enoyl-[acyl-carrier protein] => H2O + Trans-3-cis-5-dodecenoyl-[acyl-carrier protein]  (cytosol)

53. Enoyl-[acyl-carrier-protein] reductase (NADH) (n-C12:1), EC 1.3.1.9
   H+ + NADH + Trans-3-cis-5-dodecenoyl-[acyl-carrier protein] => Cis-dodec-5-enoyl-[acyl-carrier protein] (n-C12:1) + NAD+  (cytosol)
   Genes: WP_090945728.1

54. 3-oxoacyl-[acyl-carrier-protein] synthase (n-C14:1), EC 2.3.1.41
   Cis-dodec-5-enoyl-[acyl-carrier protein] (n-C12:1) + H+ + Malonyl-[acyl-carrier protein] => 3-oxo-cis-myristol-7-eoyl-[acyl-carrier protein] + Acyl carrier protein + CO2  (cytosol)
   Genes: WP_090940237.1 or WP_090941199.1

55. 3-oxoacyl-[acyl-carrier-protein] reductase (n-C14:1), EC 1.1.1.100
   3-oxo-cis-myristol-7-eoyl-[acyl-carrier protein] + H+ + NADPH => (R)-3-hydroxy-cis-myristol-7-eoyl-[acyl-carrier protein] + NADP+  (cytosol)
   Genes: WP_090927875.1 or WP_090930281.1 or WP_090930383.1 or WP_090931665.1 or WP_090932812.1 or WP_090945688.1 or WP_090947109.1

56. 3-hydroxyacyl-[acyl-carrier-protein] dehydratase (n-C14:1), EC 4.2.1.61
   (R)-3-hydroxy-cis-myristol-7-eoyl-[acyl-carrier protein] => H2O + Trans-3-cis-7-myristoleoyl-[acyl-carrier protein]  (cytosol)

57. Enoyl-[acyl-carrier-protein] reductase (NADH) (n-C14:1), EC 1.3.1.9
   H+ + NADH + Trans-3-cis-7-myristoleoyl-[acyl-carrier protein] => NAD+ + Cis-tetradec-7-enoyl-[acyl-carrier protein] (n-C14:1)  (cytosol)
   Genes: WP_090945728.1

58. D-alanine-D-alanine ligase (reversible), EC 6.3.2.4
   2 D-Alanine + ATP <=> ADP + D-Alanyl-D-alanine + H+ + Phosphate  (cytosol)
   Genes: WP_090933084.1 or WP_090937801.1 or WP_090938395.1

59. UDP-N-acetylmuramoyl-L-alanyl-D-glutamyl-meso-2,6-diaminopimeloyl-D-alanyl-D-alanine synthetase, EC 6.3.2.10
   D-Alanyl-D-alanine + ATP + UDP-N-acetylmuramoyl-L-alanyl-D-gamma-glutamyl-meso-2,6-diaminopimelate => ADP + H+ + Phosphate + UDP-N-acetylmuramoyl-L-alanyl-D-glutamyl-meso-2,6-diaminopimeloyl-D-alanyl-D-alanine  (cytosol)
   Genes: WP_090933086.1

60. Phospho-N-acetylmuramoyl-pentapeptide-transferase (meso-2,6-diaminopimelate), EC 2.7.8.13
   Undecaprenyl phosphate + UDP-N-acetylmuramoyl-L-alanyl-D-glutamyl-meso-2,6-diaminopimeloyl-D-alanyl-D-alanine => Undecaprenyl-diphospho-N-acetylmuramoyl-L-alanyl-D-glutamyl-meso-2,6-diaminopimeloyl-D-alanyl-D-alanine + UMP  (cytosol)
   Genes: WP_090930671.1

61. UDP-N-acetylglucosamine-N-acetylmuramyl-(pentapeptide)pyrophosphoryl-undecaprenol N-acetylglucosamine transferase, EC 2.4.1.227
   UDP-N-acetyl-D-glucosamine + Undecaprenyl-diphospho-N-acetylmuramoyl-L-alanyl-D-glutamyl-meso-2,6-diaminopimeloyl-D-alanyl-D-alanine => H+ + Undecaprenyl-diphospho-N-acetylmuramoyl-(N-acetylglucosamine)-L-ala-D-glu-meso-2,6-diaminopimeloyl-D-ala-D-ala + UDP  (cytosol)
   Genes: WP_090931006.1 or WP_090931289.1

62. Fatty-acid-CoA ligase (decanoate transport via vectoral Co-A coupling)
   ATP [cytosol] + CoA [cytosol] + Decanoate (n-C10:0) [periplasm] + H+ [periplasm] => AMP [cytosol] + Decanoyl-CoA (n-C10:0CoA) [cytosol] + H+ [cytosol] + Diphosphate [cytosol]
   Genes: WP_090930007.1 or WP_090931389.1 or WP_090939775.1 or WP_090940362.1 or WP_090945410.1

63. Fatty-acid-CoA thioesterase (decanoate), EC 3.1.2.2
   Decanoyl-CoA (n-C10:0CoA) + H2O => CoA + Decanoate (n-C10:0) + H+  (cytosol)
   Genes: WP_090932125.1

64. Fatty-acid-CoA ligase (dodecanoate transport via vectoral Co-A coupling)
   ATP [cytosol] + CoA [cytosol] + Dodecanoate (n-C12:0) [periplasm] + H+ [periplasm] => AMP [cytosol] + Dodecanoyl-CoA (n-C12:0CoA) [cytosol] + H+ [cytosol] + Diphosphate [cytosol]
   Genes: WP_090930007.1 or WP_090931389.1 or WP_090939775.1 or WP_090940362.1 or WP_090945410.1

65. Fatty-acid-CoA thioesterase (dodecanoate), EC 3.1.2.2
   Dodecanoyl-CoA (n-C12:0CoA) + H2O => CoA + Dodecanoate (n-C12:0) + H+  (cytosol)
   Genes: WP_090932125.1

66. Fatty-acid-CoA ligase (tetradecanoate transport via vectoral Co-A coupling)
   ATP [cytosol] + CoA [cytosol] + H+ [periplasm] + Tetradecanoate (n-C14:0) [periplasm] => AMP [cytosol] + H+ [cytosol] + Diphosphate [cytosol] + Tetradecanoyl-CoA (n-C14:0CoA) [cytosol]
   Genes: WP_090930007.1 or WP_090931389.1 or WP_090939775.1 or WP_090940362.1 or WP_090945410.1

67. Fatty-acid-CoA thioesterase (tetradecanoate), EC 3.1.2.2
   H2O + Tetradecanoyl-CoA (n-C14:0CoA) => CoA + H+ + Tetradecanoate (n-C14:0)  (cytosol)
   Genes: WP_090932125.1

68. Fatty-acid-CoA ligase (tetradecenoate transport via vectoral Co-A coupling)
   ATP [cytosol] + CoA [cytosol] + H+ [periplasm] + Tetradecenoate (n-C14:1) [periplasm] => AMP [cytosol] + H+ [cytosol] + Diphosphate [cytosol] + Tetradecenoyl-CoA (n-C14:1CoA) [cytosol]
   Genes: WP_090930007.1 or WP_090931389.1 or WP_090939775.1 or WP_090940362.1 or WP_090945410.1

69. Fatty-acid-CoA thioesterase (tetradecenoate)
   H2O + Tetradecenoyl-CoA (n-C14:1CoA) => CoA + H+ + Tetradecenoate (n-C14:1)  (cytosol)
   Genes: WP_090932125.1

70. Fatty-acid-CoA ligase (hexadecanoate transport via vectoral Co-A coupling)
   ATP [cytosol] + CoA [cytosol] + H+ [periplasm] + Hexadecanoate (n-C16:0) [periplasm] => AMP [cytosol] + H+ [cytosol] + Palmitoyl-CoA (n-C16:0CoA) [cytosol] + Diphosphate [cytosol]
   Genes: WP_090930007.1 or WP_090931389.1 or WP_090939775.1 or WP_090940362.1 or WP_090945410.1

71. Fatty-acid-CoA thioesterase (hexadecanoate), EC 3.1.2.22
   H2O + Palmitoyl-CoA (n-C16:0CoA) => CoA + H+ + Hexadecanoate (n-C16:0)  (cytosol)
   Genes: WP_090932125.1

72. Fatty-acid-CoA ligase (hexadecenoate transport via vectoral Co-A coupling)
   ATP [cytosol] + CoA [cytosol] + H+ [periplasm] + Hexadecenoate (n-C16:1) [periplasm] => AMP [cytosol] + H+ [cytosol] + Hexadecenoyl-CoA (n-C16:1CoA) [cytosol] + Diphosphate [cytosol]
   Genes: WP_090930007.1 or WP_090931389.1 or WP_090939775.1 or WP_090940362.1 or WP_090945410.1

73. Fatty-acid-CoA thioesterase (hexadecenoate)
   H2O + Hexadecenoyl-CoA (n-C16:1CoA) => CoA + H+ + Hexadecenoate (n-C16:1)  (cytosol)
   Genes: WP_090932125.1

74. Fatty-acid-CoA ligase (octadecanoate transport via vectoral Co-A coupling)
   ATP [cytosol] + CoA [cytosol] + H+ [periplasm] + Octadecanoate (n-C18:0) [periplasm] => AMP [cytosol] + H+ [cytosol] + Diphosphate [cytosol] + Stearoyl-CoA (n-C18:0CoA) [cytosol]
   Genes: WP_090930007.1 or WP_090931389.1 or WP_090939775.1 or WP_090940362.1 or WP_090945410.1

75. Fatty-acid-CoA thioesterase (octadecanoate), EC 3.1.2.2
   H2O + Stearoyl-CoA (n-C18:0CoA) => CoA + H+ + Octadecanoate (n-C18:0)  (cytosol)
   Genes: WP_090932125.1

76. Fatty-acid-CoA ligase (octadecenoate transport via vectoral Co-A coupling)
   ATP [cytosol] + CoA [cytosol] + H+ [periplasm] + Octadecenoate (n-C18:1) [periplasm] => AMP [cytosol] + H+ [cytosol] + Octadecenoyl-CoA (n-C18:1CoA) [cytosol] + Diphosphate [cytosol]
   Genes: WP_090930007.1 or WP_090931389.1 or WP_090939775.1 or WP_090940362.1 or WP_090945410.1

77. Fatty-acid-CoA thioesterase (octadecenoate)
   H2O + Octadecenoyl-CoA (n-C18:1CoA) => CoA + H+ + Octadecenoate (n-C18:1)  (cytosol)
   Genes: WP_090932125.1

78. Fatty-acid-CoA ligase (hexanoate transport via vectoral Co-A coupling)
   ATP [cytosol] + CoA [cytosol] + H+ [periplasm] + Hexanoate (n-C6:0) [periplasm] => AMP [cytosol] + H+ [cytosol] + Hexanoyl-CoA (n-C6:0CoA) [cytosol] + Diphosphate [cytosol]
   Genes: WP_090930007.1 or WP_090931389.1 or WP_090939775.1 or WP_090940362.1 or WP_090945410.1

79. Fatty-acid-CoA thioesterase (hexanoate)
   H2O + Hexanoyl-CoA (n-C6:0CoA) => CoA + H+ + Hexanoate (n-C6:0)  (cytosol)
   Genes: WP_090932125.1

80. Fatty-acid-CoA ligase (octanoate transport via vectoral Co-A coupling)
   ATP [cytosol] + CoA [cytosol] + H+ [periplasm] + Octanoate (n-C8:0) [periplasm] => AMP [cytosol] + H+ [cytosol] + Octanoyl-CoA (n-C8:0CoA) [cytosol] + Diphosphate [cytosol]
   Genes: WP_090930007.1 or WP_090931389.1 or WP_090939775.1 or WP_090940362.1 or WP_090945410.1

81. Fatty-acid-CoA thioesterase (octanoate)
   H2O + Octanoyl-CoA (n-C8:0CoA) => CoA + H+ + Octanoate (n-C8:0)  (cytosol)
   Genes: WP_090932125.1

82. Glucosamine-1-phosphate N-acetyltransferase, EC 2.3.1.157
   Acetyl-CoA + D-Glucosamine 1-phosphate => N-Acetyl-D-glucosamine 1-phosphate + CoA + H+  (cytosol)
   Genes: WP_090932549.1

83. UDP-N-acetylglucosamine diphosphorylase, EC 2.7.7.23
   N-Acetyl-D-glucosamine 1-phosphate + H+ + UTP => Diphosphate + UDP-N-acetyl-D-glucosamine  (cytosol)
   Genes: WP_090932549.1

84. UDP-N-acetylglucosamine 1-carboxyvinyltransferase, EC 2.5.1.7
   Phosphoenolpyruvate + UDP-N-acetyl-D-glucosamine => Phosphate + UDP-N-acetyl-3-O-(1-carboxyvinyl)-D-glucosamine  (cytosol)
   Genes: WP_090931011.1 or WP_090931143.1 or WP_090943231.1

85. UDP-N-acetylenolpyruvoylglucosamine reductase, EC 1.3.1.98
   H+ + NADPH + UDP-N-acetyl-3-O-(1-carboxyvinyl)-D-glucosamine => NADP+ + UDP-N-acetylmuramate  (cytosol)
   Genes: WP_090931625.1

86. UDP-N-acetylmuramoyl-L-alanine synthetase, EC 6.3.2.8
   L-Alanine + ATP + UDP-N-acetylmuramate => ADP + H+ + Phosphate + UDP-N-acetylmuramoyl-L-alanine  (cytosol)
   Genes: WP_090930674.1

87. UDP-N-acetylmuramoyl-L-alanyl-D-glutamate synthetase, EC 6.3.2.9
   ATP + D-Glutamate + UDP-N-acetylmuramoyl-L-alanine => ADP + H+ + Phosphate + UDP-N-acetylmuramoyl-L-alanyl-D-glutamate  (cytosol)
   Genes: WP_090930672.1

88. UDP-N-acetylmuramoyl-L-alanyl-D-glutamyl-meso-2,6-diaminopimelate synthetase, EC 6.3.2.13
   Meso-2,6-Diaminoheptanedioate + ATP + UDP-N-acetylmuramoyl-L-alanyl-D-glutamate => ADP + H+ + Phosphate + UDP-N-acetylmuramoyl-L-alanyl-D-gamma-glutamyl-meso-2,6-diaminopimelate  (cytosol)
   Genes: WP_090930670.1 or WP_090931506.1

89. Alpha-D-glucose cytidylyltransferase, EC 2.7.7.33
   CTP + D-Glucose 1-phosphate + H+ <=> Diphosphate + CDP-glucose  (cytosol)
   Genes: WP_090931924.1

90. CDP glucose 4 6 dehydratase, EC 4.2.1.45
   CDP-glucose => H2O + CDP-4-dehydro-6-deoxy-D-glucose  (cytosol)

91. CDP 4 dehydro 6 deoxyglucose reductase
   H+ + NADH + CDP-4-dehydro-6-deoxy-D-glucose => H2O + NAD+ + CDP-4-dehydro-3-6-dideoxy-D-glucose  (cytosol)

92. CDP abequose synthase
   H+ + NADH + CDP-4-dehydro-3-6-dideoxy-D-glucose => NAD+ + CDP-abequose  (cytosol)

93. Abequosyl transferase
   CDP-abequose + Undecaprenyl diphosphate galactose-rhamnose-mannose => CDP + H+ + Undecaprenyl diphosphate galactose-rhamnose-mannose-abequose  (cytosol)

94. O-antigen Acetyl-Transferase
   Acetyl-CoA + Undecaprenyl diphosphate galactose-rhamnose-mannose-abequose => CoA + Undecaprenyl diphosphate galactose-rhamnose-mannose-abequose-acetyl  (cytosol)

95. Glucose-1-phosphate thymidylyltransferase, EC 2.7.7.24
   DTTP + D-Glucose 1-phosphate + H+ => DTDPglucose + Diphosphate  (cytosol)
   Genes: WP_090931924.1 or WP_090945138.1

96. DTDPglucose 4,6-dehydratase, EC 4.2.1.46
   DTDPglucose => DTDP-4-dehydro-6-deoxy-D-glucose + H2O  (cytosol)
   Genes: WP_090928942.1 or WP_090930920.1 or WP_090934022.1 or WP_090945139.1

97. DTDP-4-dehydrorhamnose 3,5-epimerase, EC 5.1.3.13
   DTDP-4-dehydro-6-deoxy-D-glucose => DTDP-4-dehydro-6-deoxy-L-mannose  (cytosol)
   Genes: WP_090931928.1 or WP_090932075.1

98. DTDP-4-dehydrorhamnose reductase, EC 1.1.1.133
   DTDP-4-dehydro-6-deoxy-L-mannose + H+ + NADPH => DTDP-L-rhamnose + NADP+  (cytosol)
   Genes: WP_090931930.1

99. Rhamnosyl transferase
   DTDP-L-rhamnose + Undecaprenyl diphosphate galactose => DTDP + H+ + Undecaprenyl diphosphate galactose-rhamnose  (cytosol)

100. Mannosyl transferase
   GDP-D-mannose + Undecaprenyl diphosphate galactose-rhamnose => GDP + H+ + Undecaprenyl diphosphate galactose-rhamnose-mannose  (cytosol)

101. UTP-glucose-1-phosphate uridylyltransferase (irreversible), EC 2.7.7.9
   D-Glucose 1-phosphate + H+ + UTP => Diphosphate + UDPglucose  (cytosol)
   Genes: WP_090931934.1 or WP_090932695.1

102. UDPglucose 6-dehydrogenase, EC 1.1.1.22
   H2O + 2 NAD+ + UDPglucose => 3 H+ + 2 NADH + UDP-D-glucuronate  (cytosol)
   Genes: WP_090930194.1 or WP_090940549.1 or WP_090943249.1

103. Glutamine-fructose-6-phosphate transaminase, EC 2.6.1.16
   D-Fructose 6-phosphate + L-Glutamine => D-Glucosamine 6-phosphate + L-Glutamate  (cytosol)
   Genes: WP_090929799.1 or WP_090929993.1 or WP_090930113.1

104. Phosphoglucosamine mutase, EC 5.4.2.10
   D-Glucosamine 1-phosphate <=> D-Glucosamine 6-phosphate  (cytosol)

105. Glutamate racemase, EC 5.1.1.3
   D-Glutamate <=> L-Glutamate  (cytosol)
   Genes: WP_090935684.1

106. Murein D,D-carboxypeptidase (murein5px4p) (periplasm), EC 3.4.16.4
   H2O + Two disacharide linked murein units, pentapeptide crosslinked tetrapeptide (A2pm->D-ala) (middle of chain) => D-Alanine + Two disacharide linked murein units, tetrapeptide corsslinked tetrapeptide (A2pm->D-ala) (middle of chain)  (extracellular space)
   Genes: WP_090947166.1

107. Murein D,D-carboxypeptidase (murein5px4px4p) (periplasm), EC 3.4.16.4
   H2O + Three disacharide linked murein units (pentapeptide crosslinked tetrapeptide (A2pm->D-ala) tetrapeptide corsslinked tetrapeptide (A2pm->D-ala)) (middle of chain) => D-Alanine + Three disacharide linked murein units (tetrapeptide crosslinked tetrapeptide (A2pm->D-ala) & tetrapeptide corsslinked tetrapeptide (A2pm->D-ala)) (middle of chain)  (extracellular space)
   Genes: WP_090947166.1

108. Murein D,D-carboxypeptidase (murein5p5p) (periplasm), EC 3.4.16.4
   H2O + Two linked disacharide pentapeptide murein units (uncrosslinked, middle of chain) => D-Alanine + Two linked disacharide pentapeptide and tetrapeptide murein units (uncrosslinked, middle of chain)  (extracellular space)
   Genes: WP_090947166.1

109. Murein D,D-carboxypeptidase (murein5p4p) (periplasm), EC 3.4.16.4
   H2O + Two linked disacharide pentapeptide and tetrapeptide murein units (uncrosslinked, middle of chain) => D-Alanine + Two linked disacharide tetrapeptide murein units (uncrosslinked, middle of chain)  (extracellular space)
   Genes: WP_090947166.1

110. Murein D,D-carboxypeptidase (murein5p3p) (periplasm), EC 3.4.16.4
   H2O + Two linked disacharide pentapeptide and tripeptide murein units (uncrosslinked, middle of chain) => D-Alanine + Two linked disacharide tetrapeptide and tripeptide murein units (uncrosslinked, middle of chain)  (extracellular space)
   Genes: WP_090947166.1

111. Myo-inositol 1-phosphatase, EC 3.1.3.25
   H2O + 1D-myo-Inositol 1-phosphate => Myo-Inositol + Phosphate  (cytosol)
   Genes: WP_090929280.1 or WP_090929740.1 or WP_090930765.1 or WP_090931579.1

112. Undecaprenyl-diphosphatase
   H2O + Undecaprenyl diphosphate => H+ + Phosphate + Undecaprenyl phosphate  (cytosol)
   Genes: WP_090931610.1

113. Undecaprenol-phosphate galactosephosphotransferase
   2 H+ + Undecaprenyl phosphate + UDPgalactose => UMP + Undecaprenyl diphosphate galactose  (cytosol)

114. GDP-mannose phyrophosphatase, EC 3.6.1.21
   GDP-D-mannose + H2O => GMP + 2 H+ + D-Mannose 1-phosphate  (cytosol)

115. Mannose-1-phosphate guanylyltransferase (GDP), EC 2.7.7.22
   GDP + H+ + D-Mannose 1-phosphate => GDP-D-mannose + Phosphate  (cytosol)
   Genes: WP_090930146.1

Subsystem: Cell Envelope Biosynthesis